A KEGG organism pathway
Organism: Pyrenophora teres (Eukaryotes > Fungi > Ascomycetes > Dothideomycetes)
Derived from the reference map by orthology, which does not show that the pathway is active here.

Reaction sequence 1 (genes listed for only part of it):
Step 1: Palmitoyl-CoA => trans-Hexadec-2-enoyl-CoA. Palmitoyl-CoA + FAD <=> trans-Hexadec-2-enoyl-CoA + FADH2 (R01279, EC 1.3.3.6, 1.3.8.7). Catalysed by acyl-CoA oxidase: PTT_03254, PTT_10761; acyl-CoA dehydrogenase: PTT_13756, PTT_15669, PTT_16712.
Step 2: trans-Hexadec-2-enoyl-CoA <=> (S)-3-Hydroxyhexadecanoyl-CoA. (S)-3-Hydroxyhexadecanoyl-CoA <=> trans-Hexadec-2-enoyl-CoA + H2O (R04738, EC 4.2.1.17). Catalysed by enoyl-CoA hydratase: PTT_07039, PTT_08706.
Step 3: (S)-3-Hydroxyhexadecanoyl-CoA <=> 3-Oxopalmitoyl-CoA. Reaction R04737. No gene is listed for this step.
Step 4: 3-Oxopalmitoyl-CoA <=> Tetradecanoyl-CoA + Acetyl-CoA. Tetradecanoyl-CoA + Acetyl-CoA <=> CoA + 3-Oxopalmitoyl-CoA (R03991, EC 2.3.1.16). Catalysed by acetyl-CoA acyltransferase 1: PTT_12038, PTT_17325, PTT_19080, PTT_19427.
Step 5: Tetradecanoyl-CoA => trans-Tetradec-2-enoyl-CoA. Tetradecanoyl-CoA + FAD <=> trans-Tetradec-2-enoyl-CoA + FADH2 (R03990, EC 1.3.3.6, 1.3.8.7). Catalysed by acyl-CoA oxidase: PTT_03254, PTT_10761; acyl-CoA dehydrogenase: PTT_13756, PTT_15669, PTT_16712.
Step 6: trans-Tetradec-2-enoyl-CoA <=> (S)-3-Hydroxytetradecanoyl-CoA. (S)-3-Hydroxytetradecanoyl-CoA <=> trans-Tetradec-2-enoyl-CoA + H2O (R04740, EC 4.2.1.17). Catalysed by enoyl-CoA hydratase: PTT_07039, PTT_08706.
Step 7: (S)-3-Hydroxytetradecanoyl-CoA <=> 3-Oxotetradecanoyl-CoA. Reaction R04739. No gene is listed for this step.
Step 8: 3-Oxotetradecanoyl-CoA <=> Lauroyl-CoA + Acetyl-CoA. Lauroyl-CoA + Acetyl-CoA <=> CoA + 3-Oxotetradecanoyl-CoA (R03858, EC 2.3.1.16). Catalysed by acetyl-CoA acyltransferase 1: PTT_12038, PTT_17325, PTT_19080, PTT_19427.
Step 9: Lauroyl-CoA => 2-trans-Dodecenoyl-CoA. Lauroyl-CoA + FAD <=> 2-trans-Dodecenoyl-CoA + FADH2 (R03857, EC 1.3.3.6, 1.3.8.7). Catalysed by acyl-CoA oxidase: PTT_03254, PTT_10761; acyl-CoA dehydrogenase: PTT_13756, PTT_15669, PTT_16712.
Step 10: 2-trans-Dodecenoyl-CoA <=> (S)-3-Hydroxydodecanoyl-CoA. (S)-3-Hydroxydodecanoyl-CoA <=> 2-trans-Dodecenoyl-CoA + H2O (R04170, EC 4.2.1.17). Catalysed by enoyl-CoA hydratase: PTT_07039, PTT_08706.
Step 11: (S)-3-Hydroxydodecanoyl-CoA <=> 3-Oxododecanoyl-CoA. Reaction R04741. No gene is listed for this step.
Step 12: 3-Oxododecanoyl-CoA <=> Decanoyl-CoA + Acetyl-CoA. Decanoyl-CoA + Acetyl-CoA <=> CoA + 3-Oxododecanoyl-CoA (R04742, EC 2.3.1.16). Catalysed by acetyl-CoA acyltransferase 1: PTT_12038, PTT_17325, PTT_19080, PTT_19427.
Step 13: Decanoyl-CoA => trans-Dec-2-enoyl-CoA. Decanoyl-CoA + FAD <=> trans-Dec-2-enoyl-CoA + FADH2 (R04754, EC 1.3.3.6, 1.3.8.7). Catalysed by acyl-CoA oxidase: PTT_03254, PTT_10761; acyl-CoA dehydrogenase: PTT_13756, PTT_15669, PTT_16712.
Step 14: trans-Dec-2-enoyl-CoA <=> (S)-Hydroxydecanoyl-CoA. (S)-Hydroxydecanoyl-CoA <=> trans-Dec-2-enoyl-CoA + H2O (R04744, EC 4.2.1.17). Catalysed by enoyl-CoA hydratase: PTT_07039, PTT_08706.
Step 15: (S)-Hydroxydecanoyl-CoA <=> 3-Oxodecanoyl-CoA. Reaction R04743. No gene is listed for this step.
Step 16: 3-Oxodecanoyl-CoA <=> Octanoyl-CoA + Acetyl-CoA. Octanoyl-CoA + Acetyl-CoA <=> CoA + 3-Oxodecanoyl-CoA (R03778, EC 2.3.1.16). Catalysed by acetyl-CoA acyltransferase 1: PTT_12038, PTT_17325, PTT_19080, PTT_19427.
Step 17: Octanoyl-CoA => trans-Oct-2-enoyl-CoA. Octanoyl-CoA + FAD <=> trans-Oct-2-enoyl-CoA + FADH2 (R03777, EC 1.3.3.6, 1.3.8.7). Catalysed by acyl-CoA oxidase: PTT_03254, PTT_10761; acyl-CoA dehydrogenase: PTT_13756, PTT_15669, PTT_16712.
Step 18: trans-Oct-2-enoyl-CoA <=> (S)-3-Hydroxyoctanoyl-CoA. (S)-3-Hydroxyoctanoyl-CoA <=> trans-Oct-2-enoyl-CoA + H2O (R04746, EC 4.2.1.17). Catalysed by enoyl-CoA hydratase: PTT_07039, PTT_08706.
Step 19: (S)-3-Hydroxyoctanoyl-CoA <=> 3-Oxooctanoyl-CoA. Reaction R04745. No gene is listed for this step.
Step 20: 3-Oxooctanoyl-CoA <=> Hexanoyl-CoA + Acetyl-CoA. Hexanoyl-CoA + Acetyl-CoA <=> CoA + 3-Oxooctanoyl-CoA (R04747, EC 2.3.1.16). Catalysed by acetyl-CoA acyltransferase 1: PTT_12038, PTT_17325, PTT_19080, PTT_19427.
Step 21: Hexanoyl-CoA => trans-Hex-2-enoyl-CoA. Hexanoyl-CoA + FAD <=> trans-Hex-2-enoyl-CoA + FADH2 (R04751, EC 1.3.3.6, 1.3.8.5, 1.3.8.7). Catalysed by acyl-CoA oxidase: PTT_03254, PTT_10761; acyl-CoA dehydrogenase: PTT_13756, PTT_15669, PTT_16712; short-chain 2-methylacyl-CoA dehydrogenase: PTT_00758.
Step 22: trans-Hex-2-enoyl-CoA <=> (S)-Hydroxyhexanoyl-CoA. (S)-Hydroxyhexanoyl-CoA <=> trans-Hex-2-enoyl-CoA + H2O (R04749, EC 4.2.1.17). Catalysed by enoyl-CoA hydratase: PTT_07039, PTT_08706.
Step 23: (S)-Hydroxyhexanoyl-CoA <=> 3-Oxohexanoyl-CoA. Reaction R04748. No gene is listed for this step.
Step 24: 3-Oxohexanoyl-CoA <=> Butanoyl-CoA + Acetyl-CoA. Acetyl-CoA + Butanoyl-CoA <=> CoA + 3-Oxohexanoyl-CoA (R01177, EC 2.3.1.16, 2.3.1.9). Catalysed by acetyl-CoA C-acetyltransferase: PTT_11734, PTT_13196; acetyl-CoA acyltransferase 1: PTT_12038, PTT_17325, PTT_19080, PTT_19427.
Step 25: Butanoyl-CoA => Crotonoyl-CoA. Butanoyl-CoA + FAD <=> FADH2 + Crotonoyl-CoA (R01175, EC 1.3.3.6, 1.3.8.7). Catalysed by acyl-CoA oxidase: PTT_03254, PTT_10761; acyl-CoA dehydrogenase: PTT_13756, PTT_15669, PTT_16712; short-chain 2-methylacyl-CoA dehydrogenase: PTT_00758.
Step 26: Crotonoyl-CoA <=> (S)-3-Hydroxybutanoyl-CoA. (S)-3-Hydroxybutanoyl-CoA <=> Crotonoyl-CoA + H2O (R03026, EC 4.2.1.17). Catalysed by enoyl-CoA hydratase: PTT_07039, PTT_08706.
Step 27: (S)-3-Hydroxybutanoyl-CoA <=> Acetoacetyl-CoA. Reaction R01975. No gene is listed for this step.
Step 28: Acetoacetyl-CoA <=> Acetyl-CoA. 2 Acetyl-CoA <=> CoA + Acetoacetyl-CoA (R00238, EC 2.3.1.16, 2.3.1.9). Catalysed by acetyl-CoA C-acetyltransferase: PTT_11734, PTT_13196; acetyl-CoA acyltransferase 1: PTT_12038, PTT_17325, PTT_19080, PTT_19427.

Further reactions:
* Hexadecanoic acid <=> Palmitoyl-CoA. ATP + Hexadecanoic acid + CoA <=> AMP + Palmitoyl-CoA + Diphosphate (R01280, EC 6.2.1.3). Catalysed by long-chain-fatty-acid---CoA ligase: PTT_14291, PTT_19848.
* Glutaryl-CoA => Crotonoyl-CoA. Glutaryl-CoA + FAD <=> FADH2 + Crotonoyl-CoA + CO2 (R02487, EC 1.3.8.6). Catalysed by glutaryl-CoA dehydrogenase: PTT_07068.
* cis,cis-3,6-Dodecadienoyl-CoA <=> trans,cis-Lauro-2,6-dienoyl-CoA (R04756, EC 5.3.3.8). Catalysed by Delta3-Delta2-enoyl-CoA isomerase: PTT_07545, PTT_18943.
* Primary alcohol <=> Aldehyde. Primary alcohol + NAD+ <=> Aldehyde + NADH + H+ (R00623, EC 1.1.1.1). Catalysed by S-(hydroxymethyl)glutathione dehydrogenase / alcohol dehydrogenase: PTT_05481; alcohol dehydrogenase, propanol-preferring: PTT_05272, PTT_10213, PTT_15086, PTT_17745.
* Aldehyde <=> Fatty acid. Aldehyde + NAD+ + H2O <=> Fatty acid + NADH + H+ (R00631, EC 1.2.1.3). Catalysed by aldehyde dehydrogenase (NAD+): PTT_01935, PTT_07535, PTT_13760, PTT_15834, PTT_19133, PTT_20217.
* Fatty acid => alpha-Hydroxy fatty acid. [Reduced NADPH---hemoprotein reductase] + Fatty acid + Oxygen <=> alpha-Hydroxy fatty acid + [Oxidized NADPH---hemoprotein reductase] + H2O (R04121, EC 1.14.14.1). Catalysed by cytochrome P450 / NADPH-cytochrome P450 reductase: PTT_08649, PTT_14357.

This pathway is Fatty acid degradation - Pyrenophora teres.
KEGG pathway pte00071
Class: Metabolism > Lipid metabolism

Modules complete in this genome:
* beta-Oxidation, acyl-CoA synthesis (M00086)
